Organism: Theobroma cacao. PlantSEED functional roles with their genes and reactions; genes were assigned by protein similarity to curated Arabidopsis enzymes.

Long-chain-fatty-acid--CoA ligase (EC 6.2.1.3)
  genes: Thecc1EG016459t1, Thecc1EG035112t4, Thecc1EG006299t2, Thecc1EG004860t1, Thecc1EG002442t1, Thecc1EG026552t1, Thecc1EG020579t1
  ATP + CoA + octanoate <=> PPi + AMP + Octanoyl-CoA
  ATP + CoA + Decanoate <=> PPi + AMP + Decanoyl-CoA
  ATP + CoA + Linoleate <=> PPi + AMP + Linoleoyl-CoA
  ATP + CoA + Palmitate <=> PPi + AMP + Palmitoyl-CoA
  ATP + CoA + Myristic acid <=> PPi + AMP + Myristoyl-CoA
  ATP + CoA + ocdca <=> PPi + AMP + strcoa
  ATP + CoA + Oleate <=> PPi + AMP + cis-octadec-9-enoyl-coa
  ATP + CoA + Nervonic acid <=> PPi + AMP + Nervonoyl-CoA
  ATP + CoA + Docosanoate <=> PPi + AMP + Behenoyl-CoA
Omega-6 fatty acid desaturase (EC 1.14.19.-)
  genes: Thecc1EG037066t1, Thecc1EG040384t2, Thecc1EG024902t1
  O2 + Donor-H2 + Oleoyl-groups <=> 2 H2O + Acceptor + Linoleoyl-groups
  1-(9Z-octadecenoyl)-2-(7Z,10Z-hexadecadienoyl)-3-O-beta-D-galactosyl-sn-glycerol <=> 2 H+ + 1-(9Z,12Z-octadecadienoyl)-2-(7Z,10Z-hexadecadienoyl)-3-O-beta-D-galactosyl-sn-glycerol
  1-(9Z,12Z,15Z-octadecatrienoyl)-2-(7Z-hexadecenoyl)-3-O-beta-D-galactosyl-sn-glycerol <=> 2 H+ + 1-(9Z,12Z,15Z-octadecatrienoyl)-2-(7Z,10Z-hexadecadienoyl)-3-O-beta-D-galactosyl-sn-glycerol
  1-(9Z-octadecenoyl)-2-(7Z,10Z,13Z-hexadecatrienoyl)-3-O-beta-D-galactosyl-sn-glycerol <=> 2 H+ + 1-(9Z,12Z-octadecadienoyl)-2-(7Z,10Z,13Z-hexadecatrienoyl)-3-O-beta-D-galactosyl-sn-glycerol
  1-18:1-2-16:0-digalactosyldiacylglycerol <=> 2 H+ + 1-18:2-2-16:0-digalactosyldiacylglycerol
  1-(9Z-octadecenoyl)-2-(7Z-hexadecenoyl)-3-O-beta-D-galactosyl-sn-glycerol, <=> 2 H+ + 1-(9Z,12Z-octadecadienoyl)-2-(7Z-hexadecenoyl)-3-O-beta-D-galactosyl-sn-glycerol
  1-(9Z-octadecenoyl)-2-(7Z-hexadecenoyl)-3-O-beta-D-galactosyl-sn-glycerol, <=> 2 H+ + 1-(9Z-octadecenoyl)-2-(7Z,10Z-hexadecadienoyl)-3-O-beta-D-galactosyl-sn-glycerol
  1-(9Z-octadecenoyl)-2-(3E-hexadecenoyl)-sn-glycero-3-phospho-(1'-sn-glycerol) <=> 2 H+ + 1-(9Z,12Z-octadecadienoyl)-2-(3E-hexadecenoyl)-sn-glycero-3-phospho-(1'-sn-glycerol)
  1-(9Z,12Z-octadecadienoyl)-2-(7Z-hexadecenoyl)-3-O-beta-D-galactosyl-sn-glycerol <=> 2 H+ + 1-(9Z,12Z-octadecadienoyl)-2-(7Z,10Z-hexadecadienoyl)-3-O-beta-D-galactosyl-sn-glycerol
  1-(9Z-octadecenoyl)-2-hexadecanoyl-3-O-beta-D-galactosyl-sn-glycerol <=> 2 H+ + 1-(9Z,12Z-octadecadienoyl)-2-hexadecanoyl-3-O-beta-D-galactosyl-sn-glycerol
  1-18:1-2-16:0-phosphatidylglycerol <=> 2 H+ + 1-(9Z,12Z-octadecadienoyl)-2-hexadecanoyl-sn-glycero-3-phospho-(1'-sn-glycerol)

PlantSEED subsystem: Polyunsaturated fatty acids biosynthesis.
Class: Fatty acids
MetaCyc pathways covered: linoleate biosynthesis I (plants)